Coenzyme A biosynthesis in Mycobacterium intermedium

Class: Cofactor biosynthesis. Proteins placed by automatic annotation (unreviewed entries).

Sub-pathway: CoA from (R)-pantothenate
Step 1 of 5: pantothenate kinase (EC 2.7.1.33). Genes: coaA (BST27_29050, A0A1E3S486), coaX (BST27_12095, A0A1E3SEK5)
  (R)-pantothenate + ATP = (R)-4'-phosphopantothenate + ADP + H(+) [RHEA:16373]
Step 3 of 5: phosphopantothenoylcysteine decarboxylase (EC 4.1.1.36); phosphopantothenate--cysteine ligase (CTP) (EC 6.3.2.5). Genes: coaBC (BST27_27110, A0A1E3SHN2)
  N-[(R)-4-phosphopantothenoyl]-L-cysteine + H(+) = (R)-4'-phosphopantetheine + CO2 [RHEA:16793]
  (R)-4'-phosphopantothenate + L-cysteine + CTP = N-[(R)-4-phosphopantothenoyl]-L-cysteine + CMP + diphosphate + H(+) [RHEA:19397]
Step 4 of 5: pantetheine-phosphate adenylyltransferase (EC 2.7.7.3). Genes: coaD (BST27_23090, A0A1E3S6H5)
  (R)-4'-phosphopantetheine + ATP + H(+) = 3'-dephospho-CoA + diphosphate [RHEA:19801]
Step 5 of 5: dephospho-CoA kinase (EC 2.7.1.24). Genes: coaE (BST27_09230, A0A1E3SMK3)
  3'-dephospho-CoA + ATP = ADP + CoA + H(+) [RHEA:18245]
